# Quorum sensing - Rickettsia parkeri
KEGG pathway rpp02024
Organism: Rickettsia parkeri (Prokaryotes > Bacteria > Alphaproteobacteria > Rickettsia)
Genes are placed on KEGG's reference pathway by orthology. The organism may not use every step.
Class: Cellular Processes > Cellular community - prokaryotes

Quorum sensing (QS) is a regulatory system that allows bacteria to share information about cell density and adjust gene expression accordingly. All QS bacteria produce and release chemical signal molecules called autoinducers (AIs) that increase in concentration as a function of cell density. The most commonly studied AIs belong to one of the following three categories: acylated homoserine lactones, also referred to as AI-1, used by Gram-negative bacteria; peptide signals, used by Gram-positive bacteria; and AI-2, used by both Gram-negative and Gram-positive bacteria. QS can be divided into at least 4 steps: production of AIs by the bacterial cell; release of AIs, either actively or passively, into the surrounding environment; recognition of AIs by specific receptors; and leading to changes in gene regulation once they exceed a threshold concentration. The processes controlled by QS include virulence, competence, conjugation, antibiotic production, motility, sporulation, and biofilm formation.

## Genes
- MC1_00455: membrane protein insertase [K03217]
- secE (MC1_00985): preprotein translocase subunit SecE [K03073]
- secG (MC1_00640): preprotein translocase subunit SecG [K03075]
- secY (MC1_05520): preprotein translocase subunit SecY [K03076]
- yajC (MC1_05010): preprotein translocase subunit YajC [K03210]
- MC1_04940: preprotein translocase subunit SecA [K03070; EC 7.4.2.8]
- MC1_06655: signal recognition particle-docking protein FtsY [K03110]
- MC1_00595: preprotein translocase subunit SecB [K03071]
- MC1_01195: signal recognition particle protein [K03106; EC 3.6.5.4]
